# D-Amino acid metabolism - Bison bison bison (American bison)
KEGG pathway bbis00470
Organism: Bison bison bison (American bison) (Eukaryotes > Animals > Mammals > Artiodactyla)
Projected from a reference pathway through KEGG orthologs, so not all of it need apply to this organism.
Class: Metabolism > Metabolism of other amino acids

[Reactions]
* cis-4-Hydroxy-D-proline => 1-Pyrroline-4-hydroxy-2-carboxylate. cis-4-Hydroxy-D-proline + Oxygen <=> 1-Pyrroline-4-hydroxy-2-carboxylate + Hydrogen peroxide (R04221, EC 1.4.3.3). Catalysed by D-amino-acid oxidase: DAO (104980087).
* D-Ornithine => 5-Amino-2-oxopentanoic acid. D-Ornithine + H2O + Oxygen <=> 5-Amino-2-oxopentanoic acid + Ammonia + Hydrogen peroxide (R02457, EC 1.4.3.3). Catalysed by D-amino-acid oxidase: DAO.
* D-Arginine => 5-Guanidino-2-oxopentanoate. D-Arginine + H2O + Oxygen <=> 5-Guanidino-2-oxopentanoate + Ammonia + Hydrogen peroxide (R02923, EC 1.4.3.3). Catalysed by D-amino-acid oxidase: DAO.
* D-Aspartate => Oxaloacetate. D-Aspartate + H2O + Oxygen <=> Oxaloacetate + Ammonia + Hydrogen peroxide (R00359, EC 1.4.3.1). Catalysed by D-aspartate oxidase: DDO (105000653).
* D-Glutamine => D-Glutamate. D-Glutamine + H2O <=> D-Glutamate + Ammonia (R01579, EC 3.5.1.2). Catalysed by glutaminase: GLS2 (104988087), GLS (105003592).
* D-Glutamate => 5-Oxo-D-proline. D-Glutamate <=> 5-Oxo-D-proline + H2O (R01583, EC 4.2.1.48). Catalysed by D-glutamate cyclase: DGLUCY (104985863).
* L-Serine <=> D-Serine (R00589, EC 5.1.1.18). Catalysed by serine racemase: SRR (105003887).
* D-Proline => 1-Pyrroline-2-carboxylate. D-Proline + Oxygen <=> 1-Pyrroline-2-carboxylate + Hydrogen peroxide (R02894, EC 1.4.3.3). Catalysed by D-amino-acid oxidase: DAO.
